Cpped1
Organism: Rattus norvegicus (translated from human by orthology)
Identifier: Q66H71
Protein name: Serine/threonine-protein phosphatase CPPED1

Regulation collected from pathway and interaction resources:
1. A0A0G2JSI8 regulates transcription of Cpped1 [HTRIdb; PMID 20610535]
2. Foxp3 regulates transcription of Cpped1 [HTRIdb; PMID 20554955]